O-Antigen nucleotide sugar biosynthesis - Onthophagus taurus (bull-headed dung beetle)
KEGG pathway otu00541
Organism: Onthophagus taurus (bull-headed dung beetle) (Eukaryotes > Animals > Insects > Coleoptera)
Derived from the reference map by orthology, which does not show that the pathway is active here.
Class: Metabolism > Glycan biosynthesis and metabolism

[Reactions]
  UDP-glucose => UDP-glucuronate. UDP-glucose + H2O + 2 NAD+ <=> UDP-glucuronate + 2 NADH + 2 H+ (R00286, EC 1.1.1.22). Catalysed by UDPglucose 6-dehydrogenase: sgl (111427265).
  N-Acetylneuraminate 9-phosphate => N-Acetylneuraminate. N-Acetylneuraminate 9-phosphate + H2O <=> N-Acetylneuraminate + Orthophosphate (R01805, EC 3.1.3.29). Catalysed by N-acylneuraminate-9-phosphatase: 111422773.
  N-Acetylneuraminate <=> CMP-N-acetylneuraminate. CTP + N-Acetylneuraminate <=> Diphosphate + CMP-N-acetylneuraminate (R01117, EC 2.7.7.43). Catalysed by N-acylneuraminate/3-deoxy-D-glycero-D-galacto-nononate cytidylyltransferase: 111417161.
  3-Deoxy-D-glycero-D-galacto-non-2-ulopyranosonate => CMP-3-deoxy-D-glycero-D-galacto-non-2-ulopyranosonate. CTP + 3-Deoxy-D-glycero-D-galacto-non-2-ulopyranosonate <=> Diphosphate + CMP-3-deoxy-D-glycero-D-galacto-non-2-ulopyranosonate (R11441, EC 2.7.7.92). Catalysed by N-acylneuraminate/3-deoxy-D-glycero-D-galacto-nononate cytidylyltransferase: 111417161.
  GDP-mannose => GDP-4-dehydro-6-deoxy-D-mannose. GDP-mannose <=> GDP-4-dehydro-6-deoxy-D-mannose + H2O (R00888, EC 4.2.1.47). Catalysed by GDPmannose 4,6-dehydratase: Gmd (111420495).
  D-Mannose 1-phosphate <=> GDP-mannose. GTP + D-Mannose 1-phosphate <=> Diphosphate + GDP-mannose (R00885, EC 2.7.7.13). Catalysed by mannose-1-phosphate guanylyltransferase: Gmppb (111415291), Gmppa (111421797).
  N-Glycoloyl-neuraminate <=> CMP-N-glycoloylneuraminate. CTP + N-Glycoloyl-neuraminate <=> Diphosphate + CMP-N-glycoloylneuraminate (R04215, EC 2.7.7.43). Catalysed by N-acylneuraminate/3-deoxy-D-glycero-D-galacto-nononate cytidylyltransferase: 111417161.
  Ferricytochrome b5 => Ferrocytochrome b5. NADH + 2 Ferricytochrome b5 <=> NAD+ + 2 Ferrocytochrome b5 + H+ (R00100, EC 1.6.2.2). Catalysed by cytochrome-b5 reductase: 111418705, 111424033, 111426482.
  N-Acetylneuraminate => N-Acetyl-D-mannosamine. N-Acetylneuraminate <=> N-Acetyl-D-mannosamine + Pyruvate (R01811, EC 4.1.3.3). Catalysed by N-acetylneuraminate lyase: 111423913.
  D-Glucose 1-phosphate <=> UDP-glucose. UTP + D-Glucose 1-phosphate <=> Diphosphate + UDP-glucose (R00289, EC 2.7.7.9). Catalysed by UTP--glucose-1-phosphate uridylyltransferase: UGP (111420914).
  N-Acetyl-alpha-D-glucosamine 1-phosphate => UDP-N-acetyl-alpha-D-glucosamine. UTP + N-Acetyl-alpha-D-glucosamine 1-phosphate <=> Diphosphate + UDP-N-acetyl-alpha-D-glucosamine (R00416, EC 2.7.7.23). Catalysed by UDP-N-acetylglucosamine/UDP-N-acetylgalactosamine diphosphorylase: 111414939.
